Organism: Candidatus Vecturithrix granuli. Proteins placed by automatic annotation (unreviewed entries).

Sub-pathway: L-serine from 3-phospho-D-glycerate
Step 1 of 3: phosphoglycerate dehydrogenase (EC 1.1.1.95); 2-oxoglutarate reductase (EC 1.1.1.399). Genes: U27_06702 (A0A081C562)
  (2R)-3-phosphoglycerate + NAD(+) = 3-phosphooxypyruvate + NADH + H(+) [RHEA:12641]
  (R)-2-hydroxyglutarate + NAD(+) = 2-oxoglutarate + NADH + H(+) [RHEA:49612]

Pathway: L-serine biosynthesis (amino-acid biosynthesis) in Candidatus Vecturithrix granuli.
